Phospholipase D signaling pathway - Eptesicus fuscus (big brown bat)
KEGG pathway efus04072
Organism: Eptesicus fuscus (big brown bat) (Eukaryotes > Animals > Mammals > Chiroptera)
Derived from the reference map by orthology, which does not show that the pathway is active here.
Class: Environmental Information Processing > Signal transduction

Phospholipase D (PLD) is an essential enzyme responsible for the production of the lipid second messenger phosphatidic acid (PA), which is involved in fundamental cellular processes, including membrane trafficking, actin cytoskeleton remodeling, cell proliferation and cell survival. PLD activity can be stimulated by a large number of cell surface receptors and is elaborately regulated by intracellular factors, including protein kinase C isoforms, small GTPases of the ARF, Rho and Ras families and the phosphoinositide, phosphatidylinositol 4,5-bisphosphate (PIP2). The PLD-produced PA activates signaling proteins and acts as a node within the membrane to which signaling proteins translocate. Several signaling proteins, including Raf-1 and mTOR, directly bind PA to mediate translocation or activation, respectively.

## Interactions and regulation (reference wiring, genes placed by orthology)
EGF activates EGFR group (EGFR, PDGFRA, PDGFRB, KIT, INSR).
EGFR group activates GRB2, SHC1 group (SHC1, SHC2, SHC3, SHC4), GAB1/GAB2, PTPN11 and PIK3CA group (PIK3CA, PIK3CD, PIK3CB, PIK3R3, PIK3R2, PIK3R1).
SHC1 group activates SOS2/SOS1.
SOS2/SOS1 activates HRAS group (HRAS, KRAS, NRAS, MRAS, RRAS, RRAS2, 103303300 [RRAS2]).
HRAS group activates RALGDS.
RALGDS activates RALA/RALB.
RALA/RALB activates PLD1/PLD2.
PLD1/PLD2 activates Phosphatidate.
Phosphatidate activates MTOR, SPHK2/SPHK1, RAF1 and PIP5K1B/PIP5K1C/PIP5K1A.
RAF1 activates MAP2K1/MAP2K2 by phosphorylation.
MAP2K1/MAP2K2 activates MAPK1/MAPK3 by phosphorylation.
SPHK2/SPHK1 activates Sphingosine 1-phosphate.
PIP5K1B/PIP5K1C/PIP5K1A activates 1-Phosphatidyl-D-myo-inositol 4,5-bisphosphate.
1-Phosphatidyl-D-myo-inositol 4,5-bisphosphate activates PLD1/PLD2.
GRB2 activates SOS2/SOS1.
PTPN11 activates SOS2/SOS1.
GAB1/GAB2 activates SOS2/SOS1.
PIK3CA group activates Phosphatidylinositol-3,4,5-trisphosphate.
Phosphatidylinositol-3,4,5-trisphosphate activates AKT2/AKT3/AKT1, ARF1 group (ARF1, ARF6, 103292008 [ARF1_2], 103292112 [ARF1_2], 103292199 [ARF1_2], 103293167 [ARF1_2], 129150590 [ARF1_2]) and RHOA/103295254 [RHOA].
AKT2/AKT3/AKT1 inhibits TSC1/TSC2 by phosphorylation.
TSC1/TSC2 inhibits RHEB.
RHEB activates MTOR.
RHOA/103295254 [RHOA] activates PLD1/PLD2.
ARF1 group activates PLD1/PLD2.
PDGFA group (PDGFA, PDGFB, PDGFC, PDGFD) activates EGFR group.
KITLG activates EGFR group.
INS activates EGFR group.
PLCG1/PLCG2 activates D-myo-Inositol 1,4,5-trisphosphate and Diacylglycerol.
Diacylglycerol activates PRKCA.
PRKCA activates PLD1/PLD2.
F2 activates AGTR1 group (AGTR1, F2R, GRM1, GRM2, GRM3, GRM4, GRM5, GRM6, GRM7, GRM8, AVPR1A, AVPR1B, AVPR2, LPAR1, LPAR2, LPAR3, LPAR4, LPAR5, LPAR6, PTGFR, 103289406 [CXCR1], 103289325 [CXCR2]).
AGTR1 group indirectly activates PLCB1 group (PLCB1, PLCB4, PLCB2, PLCB3).
AGTR1 group activates GNA12, GNA13 and GNAS/103285922 [GNAS].
GNA12 activates PTK2B.
PTK2B activates RHOA/103295254 [RHOA].
PLCB1 group activates Diacylglycerol.
GNAS/103285922 [GNAS] activates ADCY1 group (ADCY1, ADCY2, ADCY3, ADCY4, ADCY5, ADCY6, ADCY7, ADCY8, ADCY9).
ADCY1 group activates 3',5'-Cyclic AMP.
3',5'-Cyclic AMP activates RAPGEF3/RAPGEF4.
RAPGEF3/RAPGEF4 activates RRAS/RRAS2/103303300 [RRAS2].
RRAS/RRAS2/103303300 [RRAS2] activates PLD1/PLD2.
GNA13 activates PIK3CG/PIK3R5/PIK3R6.
PIK3CG/PIK3R5/PIK3R6 activates Phosphatidylinositol-3,4,5-trisphosphate.
Phosphatidylinositol-3,4,5-trisphosphate activates CYTH4 group (CYTH4, CYTH2, CYTH1, CYTH3).
CYTH4 group activates 103292008 [ARF1_2] group (ARF1, 103292008 [ARF1_2], 103292112 [ARF1_2], 103292199 [ARF1_2], 103293167 [ARF1_2], 129150590 [ARF1_2]).
103292008 [ARF1_2] group activates PLD1/PLD2.
AGT activates AGTR1 group.
129148251 [IGH] activates FCER1A/MS4A2/FCER1G.
FCER1A/MS4A2/FCER1G activates FYN and SYK.
FYN activates GAB2 by phosphorylation.
GAB2 activates PIK3CA group.
SYK activates GAB2 by phosphorylation.
AVP activates AGTR1 group.
Prostaglandin F2alpha activates AGTR1 group.
1-Acyl-sn-glycerol 3-phosphate activates AGTR1 group.
L-Glutamate activates AGTR1 group.
CXCL8/129150475 [IL8] activates AGTR1 group.

## Genes
PIP5K1B (103289128): phosphatidylinositol 4-phosphate 5-kinase type-1 beta [K00889; EC 2.7.1.68]
PIP5K1C (103294396): phosphatidylinositol 4-phosphate 5-kinase type-1 gamma isoform X5 [K00889; EC 2.7.1.68]
PIP5K1A (103298997): phosphatidylinositol 4-phosphate 5-kinase type-1 alpha isoform X2 [K00889; EC 2.7.1.68]
DGKD (103283208): diacylglycerol kinase delta [K00901; EC 2.7.1.107]
DGKH (103289651): diacylglycerol kinase eta isoform X2 [K00901; EC 2.7.1.107]
DGKZ (103290848): diacylglycerol kinase zeta isoform X1 [K00901; EC 2.7.1.107]
DGKE (103291663): diacylglycerol kinase epsilon [K00901; EC 2.7.1.107]
DGKB (103292335): diacylglycerol kinase beta isoform X1 [K00901; EC 2.7.1.107]
DGKA (103292403): diacylglycerol kinase alpha [K00901; EC 2.7.1.107]
DGKI (103294164): diacylglycerol kinase iota isoform X1 [K00901; EC 2.7.1.107]
DGKG (103300669): diacylglycerol kinase gamma isoform X2 [K00901; EC 2.7.1.107]
DGKK (103301324): diacylglycerol kinase kappa [K00901; EC 2.7.1.107]
DGKQ (129147300): diacylglycerol kinase theta isoform X1 [K00901; EC 2.7.1.107]
PIK3CA (103286747): phosphatidylinositol 4,5-bisphosphate 3-kinase catalytic subunit alpha isoform [K00922; EC 2.7.1.153]
PIK3CD (103295411): phosphatidylinositol 4,5-bisphosphate 3-kinase catalytic subunit delta isoform isoform X1 [K00922; EC 2.7.1.153]
PIK3CB (103296140): phosphatidylinositol 4,5-bisphosphate 3-kinase catalytic subunit beta isoform isoform X1 [K00922; EC 2.7.1.153]
PLPP3 (103284057): phospholipid phosphatase 3 [K01080; EC 3.1.3.4, 3.1.3.113, 3.1.3.114, 3.1.3.115]
PLPP2 (103294328): phospholipid phosphatase 2 [K01080; EC 3.1.3.4, 3.1.3.113, 3.1.3.114, 3.1.3.115]
PLPP1 (103303104): phospholipid phosphatase 1 isoform X1 [K01080; EC 3.1.3.4, 3.1.3.113, 3.1.3.114, 3.1.3.115]
PLD1 (103286804): phospholipase D1 [K01115; EC 3.1.4.4]
PLD2 (103299852): phospholipase D2 [K01115; EC 3.1.4.4]
PLCG1 (103303954): 1-phosphatidylinositol 4,5-bisphosphate phosphodiesterase gamma-1 [K01116; EC 3.1.4.11]
F2 (103290842): prothrombin [K01313; EC 3.4.21.5]
DNM3 (103289961): dynamin-3 isoform X1 [K01528; EC 3.6.5.5]
DNM1 (103296182): dynamin-1 isoform X1 [K01528; EC 3.6.5.5]
PIK3R3 (103294784): phosphatidylinositol 3-kinase regulatory subunit gamma [K02649]
PIK3R2 (103299551): phosphatidylinositol 3-kinase regulatory subunit beta [K02649]
PIK3R1 (103305161): phosphatidylinositol 3-kinase regulatory subunit alpha isoform X1 [K02649]
PRKCA (103293119): protein kinase C alpha type isoform X1 [K02677; EC 2.7.11.13]
HRAS (103302548): GTPase HRas isoform X1 [K02833]
SOS2 (103283761): son of sevenless homolog 2 isoform X1 [K03099]
SOS1 (103305666): son of sevenless homolog 1 [K03099]
F2R (103305203): proteinase-activated receptor 1 [K03914]
AGTR1 (103302014): type-1 angiotensin II receptor [K04166]
103289406: LOW QUALITY PROTEIN: C-X-C chemokine receptor type 2 [K04175]
AVPR1A (103292491): vasopressin V1a receptor [K04226]
AVPR1B (103297484): vasopressin V1b receptor [K04227]
AVPR2 (103302218): vasopressin V2 receptor isoform X2 [K04228]
PTGFR (103284148): prostaglandin F2-alpha receptor isoform X1 [K04262]
LPAR6 (103289675): lysophosphatidic acid receptor 6 [K04273]
LPAR4 (103302137): lysophosphatidic acid receptor 4 [K04275]
LPAR1 (103286349): lysophosphatidic acid receptor 1 [K04289]
LPAR2 (103299502): lysophosphatidic acid receptor 2 [K04291]
LPAR3 (103284166): lysophosphatidic acid receptor 3 [K04294]
GNA12 (103299196): guanine nucleotide-binding protein subunit alpha-12 [K04346]
RAPGEF4 (103283310): rap guanine nucleotide exchange factor 4 isoform X1 [K04351]
EGF (114234667): pro-epidermal growth factor isoform X1 [K04357]
PDGFA (103299170): platelet-derived growth factor subunit A isoform X1 [K04359]
EGFR (103294241): epidermal growth factor receptor [K04361; EC 2.7.10.1]
PDGFRA (103284970): platelet-derived growth factor receptor alpha [K04363; EC 2.7.10.1]
GRB2 (103298291): growth factor receptor-bound protein 2 isoform X1 [K04364]
RAF1 (103295757): RAF proto-oncogene serine/threonine-protein kinase isoform X1 [K04366; EC 2.7.11.1]
MAP2K1 (103283794): dual specificity mitogen-activated protein kinase kinase 1 isoform X2 [K04368; EC 2.7.12.2]
MAP2K2 (103294231): dual specificity mitogen-activated protein kinase kinase 2 [K04369; EC 2.7.12.2]
MAPK1 (103287001): mitogen-activated protein kinase 1 isoform X1 [K04371; EC 2.7.11.24]
MAPK3 (103296283): mitogen-activated protein kinase 3 [K04371; EC 2.7.11.24]
AKT2 (103284312): RAC-beta serine/threonine-protein kinase isoform X2 [K04456; EC 2.7.11.1]
AKT3 (103293483): RAC-gamma serine/threonine-protein kinase [K04456; EC 2.7.11.1]
AKT1 (103301793): RAC-alpha serine/threonine-protein kinase isoform X1 [K04456; EC 2.7.11.1]
103295254: transforming protein RhoA-like [K04513]
RHOA (103298865): transforming protein RhoA [K04513]
INS (103303257): insulin [K04526]
INSR (103295001): insulin receptor isoform X1 [K04527; EC 2.7.10.1]
GRM1 (103303960): metabotropic glutamate receptor 1 [K04603]
GRM5 (103296993): metabotropic glutamate receptor 5 isoform X1 [K04604]
GRM2 (103300514): metabotropic glutamate receptor 2 [K04605]
GRM3 (103293194): metabotropic glutamate receptor 3 [K04606]
GRM4 (103295541): metabotropic glutamate receptor 4 isoform X1 [K04607]
GRM6 (103295019): metabotropic glutamate receptor 6 isoform X1 [K04608]
GRM7 (103295217): metabotropic glutamate receptor 7 isoform X1 [K04609]
GRM8 (103297351): metabotropic glutamate receptor 8 isoform X1 [K04610]
GNAS (103285782): guanine nucleotide-binding protein G(s) subunit alpha isoform X4 [K04632]
103285922: neuroendocrine secretory protein 55-like [K04632]
GNA13 (103293115): guanine nucleotide-binding protein subunit alpha-13 [K04639]
SPHK2 (103297659): sphingosine kinase 2 isoform X3 [K04718; EC 2.7.1.91]
SPHK1 (103298394): sphingosine kinase 1 isoform X1 [K04718; EC 2.7.1.91]
103289325: C-X-C chemokine receptor type 2 isoform X1 [K05050]
PDGFRB (103295746): platelet-derived growth factor receptor beta [K05089; EC 2.7.10.1]
KIT (103284972): mast/stem cell growth factor receptor Kit [K05091; EC 2.7.10.1]
AVP (129150923): vasopressin-neurophysin 2-copeptin [K05242]
PDGFC (103288794): platelet-derived growth factor C isoform X1 [K05450]
PDGFD (103293793): platelet-derived growth factor D isoform X1 [K05450]
KITLG (103288064): kit ligand isoform X2 [K05461]
FYN (103302295): tyrosine-protein kinase Fyn isoform X1 [K05703; EC 2.7.10.2]
SYK (103300004): tyrosine-protein kinase SYK [K05855; EC 2.7.10.2]
PLCB1 (103285666): 1-phosphatidylinositol 4,5-bisphosphate phosphodiesterase beta-1 [K05858; EC 3.1.4.11]
PLCB4 (103285667): 1-phosphatidylinositol 4,5-bisphosphate phosphodiesterase beta-4 [K05858; EC 3.1.4.11]
PLCB2 (103287505): LOW QUALITY PROTEIN: 1-phosphatidylinositol 4,5-bisphosphate phosphodiesterase beta-2 [K05858; EC 3.1.4.11]
PLCB3 (103302044): 1-phosphatidylinositol 4,5-bisphosphate phosphodiesterase beta-3 [K05858; EC 3.1.4.11]
PLCG2 (103284403): 1-phosphatidylinositol 4,5-bisphosphate phosphodiesterase gamma-2 [K05859; EC 3.1.4.11]
PTK2B (103294332): protein-tyrosine kinase 2-beta isoform X1 [K05871; EC 2.7.10.2]
SHC1 (103298913): SHC-transforming protein 1 isoform X1 [K06279]
129148251: uncharacterized protein LOC129148251 [K06856]
MTOR (103295323): serine/threonine-protein kinase mTOR [K07203; EC 2.7.11.1]
TSC1 (103296157): hamartin isoform X1 [K07206]
TSC2 (103290502): tuberin isoform X9 [K07207]
RHEB (103301777): GTP-binding protein Rheb [K07208]
PTPN11 (103287068): tyrosine-protein phosphatase non-receptor type 11 isoform X1 [K07293; EC 3.1.3.48]
KRAS (103285154): GTPase KRas isoform X1 [K07827]
NRAS (103291212): GTPase NRas [K07828]
RRAS (103297766): ras-related protein R-Ras [K07829]
RRAS2 (103294676): ras-related protein R-Ras2 isoform X1 [K07830]
103303300: ras-related protein R-Ras2-like [K07830]
MRAS (103296185): ras-related protein M-Ras [K07831]
RALA (103293905): ras-related protein Ral-A [K07834]
RALB (103287731): ras-related protein Ral-B [K07835]
103292008: ADP-ribosylation factor 1-like isoform X1 [K07937]
103292112: ADP-ribosylation factor 1-like [K07937]
103292199: ADP-ribosylation factor 1-like isoform X1 [K07937]
103293167: ADP-ribosylation factor 2-like isoform X1 [K07937]
ARF1 (103295010): ADP-ribosylation factor 1 [K07937]
129150590: ADP-ribosylation factor 1-like [K07937]
ARF6 (103283767): ADP-ribosylation factor 6 [K07941]
FCER1G (103296546): high affinity immunoglobulin epsilon receptor subunit gamma [K07983]
RAPGEF3 (103285230): rap guanine nucleotide exchange factor 3 isoform X1 [K08014]
ADCY1 (103303616): adenylate cyclase type 1 [K08041; EC 4.6.1.1]
ADCY2 (103305103): adenylate cyclase type 2 [K08042; EC 4.6.1.1]
ADCY3 (103305553): adenylate cyclase type 3 [K08043; EC 4.6.1.1]
ADCY4 (103301470): adenylate cyclase type 4 [K08044; EC 4.6.1.1]
ADCY5 (103298761): adenylate cyclase type 5 [K08045; EC 4.6.1.1]
ADCY6 (103285248): adenylate cyclase type 6 isoform X1 [K08046; EC 4.6.1.1]
ADCY7 (103295862): adenylate cyclase type 7 [K08047; EC 4.6.1.1]
ADCY8 (103302409): adenylate cyclase type 8 [K08048; EC 4.6.1.1]
ADCY9 (103286155): adenylate cyclase type 9 isoform X1 [K08049; EC 4.6.1.1]
FCER1A (103297583): high affinity immunoglobulin epsilon receptor subunit alpha [K08089]
MS4A2 (103292681): high affinity immunoglobulin epsilon receptor subunit beta [K08090]
GAB2 (103293630): GRB2-associated-binding protein 2 [K08091]
LPAR5 (103289119): lysophosphatidic acid receptor 5 [K08390]
RALGDS (103305000): ral guanine nucleotide dissociation stimulator isoform X1 [K08732]
GAB1 (103288090): GRB2-associated-binding protein 1 isoform X1 [K09593]
AGT (103293490): angiotensinogen [K09821]
129150475: interleukin-8-like [K10030]
CXCL8 (129150773): interleukin-8 [K10030]
AGPAT2 (103296132): 1-acyl-sn-glycerol-3-phosphate acyltransferase beta [K13509; EC 2.3.1.51]
AGPAT1 (103300448): 1-acyl-sn-glycerol-3-phosphate acyltransferase alpha isoform X3 [K13509; EC 2.3.1.51]
AGPAT3 (103289785): 1-acyl-sn-glycerol-3-phosphate acyltransferase gamma [K13523; EC 2.3.1.51, 2.3.1.-]
AGPAT4 (103299828): 1-acyl-sn-glycerol-3-phosphate acyltransferase delta isoform X1 [K13523; EC 2.3.1.51, 2.3.1.-]
PLA2G4D (103287344): cytosolic phospholipase A2 delta [K16342; EC 3.1.1.4]
PLA2G4E (103287517): cytosolic phospholipase A2 epsilon [K16342; EC 3.1.1.4]
PLA2G4F (103287518): cytosolic phospholipase A2 zeta [K16342; EC 3.1.1.4]
PLA2G4A (103290127): cytosolic phospholipase A2 [K16342; EC 3.1.1.4]
PDGFB (103288853): platelet-derived growth factor subunit B isoform X2 [K17386]
SHC2 (103294446): SHC-transforming protein 2 isoform X1 [K17447]
SHC3 (103297925): SHC-transforming protein 3 [K17448]
SHC4 (103287410): SHC-transforming protein 4 [K17449]
CYTH4 (103288891): cytohesin-4 [K18441]
CYTH2 (103297663): cytohesin-2 isoform X1 [K18441]
CYTH1 (103298248): cytohesin-1 isoform X1 [K18441]
CYTH3 (103299145): cytohesin-3 [K18441]
AGPAT5 (103300852): 1-acyl-sn-glycerol-3-phosphate acyltransferase epsilon isoform X2 [K19007; EC 2.3.1.51]
PIK3CG (103293615): phosphatidylinositol 4,5-bisphosphate 3-kinase catalytic subunit gamma isoform [K21289; EC 2.7.1.153]
PIK3R5 (103296863): phosphoinositide 3-kinase regulatory subunit 5 [K21290]
PIK3R6 (103296965): phosphoinositide 3-kinase regulatory subunit 6 [K21290]
DNM2 (103301120): dynamin-2 isoform X1 [K23484; EC 3.6.5.5]
